A KEGG organism pathway
Organism: Myotis yumanensis (Yuma myotis) (Eukaryotes > Animals > Mammals > Chiroptera)
Derived from the reference map by orthology, which does not show that the pathway is active here.

Interactions and regulation (reference wiring, genes placed by orthology):
* Key: -> activation, -| inhibition, => induced expression, =| repressed expression, --- binding, -+- dissociation, ..> indirect effect, -/- lost interaction, ... state change.
* the complex of VCL + TLN2/TLN1 -> ACTG1/ACTB
* the complex of ITGA5 + ITGB1 -> SRC; PTK2
* the complex of ITGA5 + ITGB1 --- ACTN4/ACTN1; ILK; TLN2/TLN1
* TLN2/TLN1 --- VCL
* ILK -> ACTG1/ACTB
* ACTN4/ACTN1 -> ACTG1/ACTB
* PTK2 --- TLN2/TLN1
* PTK2 -> HCLS1/CTTN; the complex of BCAR1 + CRK/CRKL; PXN (phosphorylation)
* PTK2 -> RHOA/139017424 [RHOA] (indirect effect)
* RHOA/139017424 [RHOA] -> DIAPH1; ROCK1/ROCK2
* DIAPH1 -> ACTG1/ACTB (indirect effect)
* ROCK1/ROCK2 -> MYL2 group (MYL2, MYL7, MYL9, MYL10, MYL11, 138993978 [MYL9]) (phosphorylation)
* MYL2 group -> ACTG1/ACTB (indirect effect)
* PXN -> the complex of BCAR1 + CRK/CRKL
* PXN -> CDC42 (indirect effect)
* the complex of BCAR1 + CRK/CRKL -> ELMO1/ELMO2
* HCLS1/CTTN -> CRK/CRKL; ACTR2 group (ACTR2, ACTR3, ACTR3B, ARPC5, ARPC5L, ARPC4, ARPC3, ARPC1A, ARPC1B, ARPC2)
* ACTR2 group -> ACTG1/ACTB
* SRC --- TLN2/TLN1
* SRC -> HCLS1/CTTN; the complex of BCAR1 + CRK/CRKL; PXN (phosphorylation)
* SRC -> RHOA/139017424 [RHOA] (indirect effect)
* the complex of DOCK1 + ELMO1/ELMO2 -> RAC1
* RAC1 -> WASF1/WASF2
* WASF1/WASF2 -> ACTR2 group
* CDC42 --- WASL
* WASL -> ACTR2 group
* WASL --- VCL
* VCL --- PFN1 group (PFN1, PFN2, PFN3, PFN4)
* 1-Phosphatidyl-1D-myo-inositol 5-phosphate -> EGFR
* EGFR -> PIK3CD group (PIK3CD, PIK3CA, PIK3CB, PIK3R3, PIK3R1, PIK3R2)
* PIK3CD group -> Phosphatidylinositol-3,4,5-trisphosphate
* Phosphatidylinositol-3,4,5-trisphosphate -> CYTH1 group (CYTH1, CYTH2, CYTH3, 139001212 [CYTH]); AKT2/AKT3/AKT1
* CYTH1 group -> ARF6
* ARF6 -> ARF1/138994129 [ARF1_2]/138994187 [ARF1_2]
* ARF1/138994129 [ARF1_2]/138994187 [ARF1_2] -> WASF1/WASF2
* AKT2/AKT3/AKT1 -> MDM2 (phosphorylation)
* AKT2/AKT3/AKT1 -> RPS6KB1/RPS6KB2 (phosphorylation, indirect effect)
* AKT2/AKT3/AKT1 -| FOXO1/FOXO3/FOXO6; GSK3A/GSK3B (phosphorylation)
* MDM2 -| TP53
* TP53 => BCL2L1; BCL2
* ATM -> TP53
* PLCB4 group (PLCB4, PLCB1, PLCB2, PLCB3, PLCD1, PLCD3, PLCD4, PLCE1, PLCG1, PLCG2, PLCZ1) -> D-myo-Inositol 1,4,5-trisphosphate
* D-myo-Inositol 1,4,5-trisphosphate -> ITPR1/ITPR2/ITPR3
* ITPR1/ITPR2/ITPR3 -> Calcium cation
* CAPN1/CAPN2 -| TP53 (phosphorylation)
* BNIP3 -> PPID
* the complex of HK3 group (HK3, HK2, HKDC1, HK1) + VDAC1 -| BAX (indirect effect)
* BAX -> 138995397 [CYC]/139022150 [CYC] (indirect effect)
* IL1B -> IL1R1
* IL1R1 -> TRAF6 (indirect effect)
* TRAF6 -> the complex of TAB1/TAB2 + MAP3K7
* the complex of TAB1/TAB2 + MAP3K7 -> CHUK/IKBKB (phosphorylation)
* Lipopolysaccharide -> CD14
* CD14 -> TLR4
* TLR4 -> TRAF6 (indirect effect)
* CASP4/139018298 [CASP4] -> IL1B; IL18 (indirect effect)
* TNF -> TNFRSF1A
* TNFRSF1A -> the complex of TRAF2/TRAF5 + RIPK1 + TRADD
* the complex of TRAF2/TRAF5 + RIPK1 + TRADD -> the complex of TAB1/TAB2 + MAP3K7
* TLR5 -> TRAF6 (indirect effect)
* 138994257 [UBE2N]/139005279 [UBE2N] -> TRAF2/TRAF5 (ubiquitination)
* CHUK/IKBKB phosphorylates NFKBIA/NFKBIB
* NFKBIA/NFKBIB -+- the complex of NFKB1 + RELA
* the complex of NFKB1 + RELA => TNF; CXCL8; TIFA
* the complex of RBX1 group (RBX1, CUL1, SKP1, 139022428 [RBX1]) + FBXW11/BTRC + UBE2D3 group (UBE2D3, UBE2D2, UBE2D4, UBE2D1, 139013702 [UBE2D]) -> NFKBIA/NFKBIB (ubiquitination)
* U2AF1 => CXCL8; CCL5; CSF2; IL1B
* Diacylglycerol -> PRKCD/PRKCE/PRKCQ
* PRKCD/PRKCE/PRKCQ -> TRAF2 (indirect effect)
* TRAF2 -> RIPK1
* RIPK1 -> the complex of TAB1/TAB2 + MAP3K7
* the complex of RBCK1 + RNF31 + SHARPIN -> RIPK1 (ubiquitination)
* Diacylglycerol -> the complex of BCL10 + MALT1 (indirect effect)
* the complex of BCL10 + MALT1 -> TRAF6
* D-glycero-beta-D-manno-Heptose 1,7-bisphosphate -> TIFA (indirect effect)
* TIFA -> TRAF6
* 138994257 [UBE2N]/139005279 [UBE2N] -> TRAF6
* the complex of NOD1 + ARHGEF2 -> RIPK2
* RIPK2 -> CHUK/IKBKB (phosphorylation)
* RIPK2 -> MAPK10/MAPK9/MAPK8 (indirect effect)
* RIPK2 => BCL2 (indirect effect)
* BCL2 -| PPID
* MAPK10/MAPK9/MAPK8 -> JUN (phosphorylation)
* CGAS -> STING1 via Cyclic GMP-AMP
* ARF1/138994129 [ARF1_2]/138994187 [ARF1_2] -> STING1
* STING1 -> TBK1
* TBK1 -> IRF3
* IRF3 => IFNB1
* MAPK1/MAPK3 -> RPS6KA5/139009544 [RPS6KA5] (phosphorylation)
* RPS6KA5/139009544 [RPS6KA5] -> H3C2 group (H3C2, 138995555 [H3], 138995625 [H3], 138995855 [H3], 138996410 [H3], 138996412 [H3], 138997810 [H3], 138999600 [H3]); CBX3 (phosphorylation)
* H3C2 group => CXCL8
* CBX3 => CXCL8
* the complex of ATG16L1 + ATG5 + ATG12 -> MAP1LC3B/MAP1LC3A
* MYD88 -> TBK1 (indirect effect)
* RRAGA/RRAGC/RRAGD -> MTOR/RPTOR/AKT1S1
* 1-Phosphatidyl-1D-myo-inositol 3-phosphate --- WIPI1/WIPI2
* WIPI1/WIPI2 --- TECPR1
* TECPR1 --- ATG5
* MAP1LC3B/MAP1LC3A --- SQSTM1; CALCOCO2
* CALCOCO2 --- RPS27A group (RPS27A, UBB, UBC, 138998930 [RP-L40e], 138998938 [RP-L40e], 138998941 [RP-L40e], 138998950 [RP-L40e], 138998952 [RP-L40e], 139021131 [RP-L40e], 138992365 [RP-S27Ae], 139007596 [RP-S27Ae]); SEPTIN2 group (SEPTIN2, SEPTIN9, SEPTIN3, SEPTIN12, SEPTIN11, SEPTIN8, SEPTIN7, 139006543 [SEPT3_9_12])
* SQSTM1 --- RPS27A group; SEPTIN2 group
* 139010898 [C3] group (139010898 [C3], 139010899 [C3], 139010901 [C3], 139010903 [C3]) is linked to ATG16L1 (relation type not given)
* ATG16L1 is linked to MAP1LC3B/MAP1LC3A (relation type not given)
* FNBP1L/FNBP1 -| SQSTM1; CALCOCO2 (indirect effect)
* NAIP -> NLRC4
* NLRC4 -> the complex of PYCARD + 139018515 [CASP1]
* GLMN -| NLRP3; NLRC4
* NLRP3 -> the complex of PYCARD + 139018515 [CASP1]
* 139018515 [CASP1] -> IL1B; IL18

Genes:
* HK3 (139010530): (RefSeq) hexokinase-3 [K00844; EC 2.7.1.1]
* HK2 (139020036): (RefSeq) hexokinase-2 [K00844; EC 2.7.1.1]
* HKDC1 (139021977): (RefSeq) hexokinase HKDC1 [K00844; EC 2.7.1.1]
* HK1 (139021978): (RefSeq) hexokinase-1 [K00844; EC 2.7.1.1]
* PIK3C3 (139014178): (RefSeq) phosphatidylinositol 3-kinase catalytic subunit type 3 [K00914; EC 2.7.1.137]
* PIK3CD (139002846): (RefSeq) phosphatidylinositol 4,5-bisphosphate 3-kinase catalytic subunit delta isoform isoform X1 [K00922; EC 2.7.1.153]
* PIK3CA (139004081): (RefSeq) phosphatidylinositol 4,5-bisphosphate 3-kinase catalytic subunit alpha isoform [K00922; EC 2.7.1.153]
* PIK3CB (139022390): (RefSeq) phosphatidylinositol 4,5-bisphosphate 3-kinase catalytic subunit beta isoform isoform X1 [K00922; EC 2.7.1.153]
* PLCG1 (139014149): (RefSeq) 1-phosphatidylinositol 4,5-bisphosphate phosphodiesterase gamma-1 isoform X1 [K01116; EC 3.1.4.11]
* CAPN1 (139018738): calpain-1 [K01367; EC 3.4.22.52]
* 139018515: uncharacterized protein [K01370; EC 3.4.22.36]
* BAX (138999802): apoptosis regulator BAX [K02159]
* BCL2 (139013922): apoptosis regulator Bcl-2 [K02161]
* NFKB1 (138992969): nuclear factor NF-kappa-B p105 subunit [K02580]
* NFKBIB (138996962): NF-kappa-B inhibitor beta [K02581]
* PIK3R3 (139003233): (RefSeq) phosphatidylinositol 3-kinase regulatory subunit gamma [K02649]
* PIK3R1 (139008634): (RefSeq) phosphatidylinositol 3-kinase regulatory subunit alpha isoform X1 [K02649]
* PIK3R2 (139011132): (RefSeq) phosphatidylinositol 3-kinase regulatory subunit beta [K02649]
* RIPK1 (139003670): receptor-interacting serine/threonine-protein kinase 1 [K02861; EC 2.7.11.1]
* 138998930: ubiquitin-ribosomal protein eL40 fusion protein-like [K02927]
* 138998938: ubiquitin-ribosomal protein eL40 fusion protein-like [K02927]
* 138998941: ubiquitin-ribosomal protein eL40 fusion protein-like [K02927]
* 138998950: ubiquitin-ribosomal protein eL40 fusion protein-like [K02927]
* 138998952: ubiquitin-ribosomal protein eL40 fusion protein-like [K02927]
* 139021131: ubiquitin-ribosomal protein eL40 fusion protein-like [K02927]
* 138992365: ubiquitin-ribosomal protein eS31 fusion protein-like [K02977]
* 139007596: ubiquitin-ribosomal protein eS31 fusion protein-like [K02977]
* RPS27A (139019905): ubiquitin-ribosomal protein eS31 fusion protein [K02977]
* GSK3B (139003875): glycogen synthase kinase 3 beta [K03083; EC 2.7.11.26]
* SKP1 (139010488): (RefSeq) S-phase kinase-associated protein 1 [K03094]
* TNF (139013297): tumor necrosis factor isoform X1 [K03156]
* TNFRSF1A (139007415): tumor necrosis factor receptor superfamily member 1A [K03158]
* TRADD (138997142): tumor necrosis factor receptor type 1-associated DEATH domain protein [K03171]
* TRAF2 (139020579): TNF receptor-associated factor 2 [K03173; EC 2.3.2.27]
* TRAF6 (139018874): (RefSeq) TNF receptor-associated factor 6 [K03175; EC 2.3.2.27]
* CUL1 (139016291): cullin 1 [K03347]
* FBXW11 (139010226): F-box and WD-40 domain protein 1/11 [K03362]
* BTRC (139021798): F-box and WD-40 domain protein 1/11 [K03362]
* CAPN2 (138999149): calpain-2 [K03853; EC 3.4.22.53]
* RBX1 (139007594): E3 ubiquitin-protein ligase RBX1 [K03868; EC 2.3.2.32]
* 139022428: E3 ubiquitin-protein ligase RBX1 [K03868; EC 2.3.2.32]
* 139010898: complement C3-like [K03990]
* 139010899: complement C3-like isoform X1 [K03990]
* 139010901: complement C3-like [K03990]
* 139010903: complement C3-like [K03990]
* EGFR (139016584): epidermal growth factor receptor [K04361; EC 2.7.10.1]
* MAPK1 (138997965): mitogen-activated protein kinase 1/3 [K04371; EC 2.7.11.24]
* MAPK3 (139009286): mitogen-activated protein kinase 1/3 [K04371; EC 2.7.11.24]
* IL1R1 (139020135): interleukin-1 receptor type 1 isoform X1 [K04386]
* CD14 (139010406): monocyte differentiation antigen CD14 [K04391]
* RAC1 (139010182): (RefSeq) ras-related C3 botulinum toxin substrate 1 isoform X1 [K04392]
* CDC42 (139002967): (RefSeq) cell division control protein 42 homolog isoform X1 [K04393]
* CASP4 (139017503): caspase 4 [K04394; EC 3.4.22.57, 3.4.22.64]
* 139018298: caspase 4 [K04394; EC 3.4.22.57, 3.4.22.64]
* TAB1 (139007576): TAK1-binding protein 1 [K04403]
* TAB2 (139012099): TAK1-binding protein 2 [K04404]
* MAP3K7 (139012324): mitogen-activated protein kinase kinase kinase 7 [K04427; EC 2.7.11.25]
* CRK (138994682): C-crk adapter molecule crk [K04438]
* CRKL (138998037): C-crk adapter molecule crk [K04438]
* MAPK10 (138993863): mitogen-activated protein kinase 8/9/10 (c-Jun N-terminal kinase) [K04440; EC 2.7.11.24]
* MAPK9 (139011301): mitogen-activated protein kinase 8/9/10 (c-Jun N-terminal kinase) [K04440; EC 2.7.11.24]
* MAPK8 (139022111): mitogen-activated protein kinase 8/9/10 (c-Jun N-terminal kinase) [K04440; EC 2.7.11.24]
* MAPK11 (139005829): p38 MAP kinase [K04441; EC 2.7.11.24]
* MAPK12 (139007681): p38 MAP kinase [K04441; EC 2.7.11.24]
* MAPK13 (139012572): p38 MAP kinase [K04441; EC 2.7.11.24]
* MAPK14 (139012574): p38 MAP kinase [K04441; EC 2.7.11.24]
* 139009544: ribosomal protein S6 kinase alpha-5 [K04445; EC 2.7.11.1]
* RPS6KA5 (139010428): ribosomal protein S6 kinase alpha-5 [K04445; EC 2.7.11.1]
* JUN (139003413): transcription factor AP-1 [K04448]
* TP53 (138994016): tumor protein p53 [K04451]
* AKT2 (138997067): RAC serine/threonine-protein kinase [K04456; EC 2.7.11.1]
* AKT3 (138999269): RAC serine/threonine-protein kinase [K04456; EC 2.7.11.1]
* AKT1 (139008629): RAC serine/threonine-protein kinase [K04456; EC 2.7.11.1]
* CHUK (139021820): inhibitor of nuclear factor kappa-B kinase subunit alpha [K04467; EC 2.7.11.10]
* RHOA (138992454): (RefSeq) transforming protein RhoA [K04513]
* 139017424: transforming protein RhoA-like isoform X1 [K04513]
* ROCK1 (139013980): Rho-associated protein kinase 1 [K04514; EC 2.7.11.39]
* IL1B (139019504): interleukin-1 beta [K04519]
* BCL2L1 (139013791): Bcl-2-like 1 (apoptosis regulator Bcl-X) [K04570]
* RPS6KB1 (138994707): ribosomal protein S6 kinase beta [K04688; EC 2.7.11.1]
* RPS6KB2 (139018814): ribosomal protein S6 kinase beta [K04688; EC 2.7.11.1]
* ATM (139017489): serine-protein kinase ATM [K04728; EC 2.7.11.1]
* MYD88 (138992709): myeloid differentiation primary response protein MyD88 [K04729]
* NFKBIA (139018949): (RefSeq) NF-kappa-B inhibitor alpha [K04734]
* RELA (139018756): transcription factor p65 [K04735]
* ITPR1 (138992530): inositol 1,4,5-triphosphate receptor type 1 [K04958]
* ITPR2 (139007261): inositol 1,4,5-triphosphate receptor type 2 [K04959]
* ITPR3 (139012611): inositol 1,4,5-triphosphate receptor type 3 [K04960]
* TBK1 (139006946): (RefSeq) serine\/threonine-protein kinase TBK1 [K05410; EC 2.7.11.10]
* IRF3 (138999587): (RefSeq) interferon regulatory factor 3 isoform X1 [K05411]
* IFNB1 (139020554): interferon beta [K05415]
* CSF2 (139011682): granulocyte-macrophage colony-stimulating factor [K05427]
* IL18 (139017514): interleukin 18 [K05482]
* ACTG1 (138995123): actin beta/gamma 1 [K05692]
* ACTB (139010167): actin beta/gamma 1 [K05692]
* ACTN4 (138996843): (RefSeq) LOW QUALITY PROTEIN: alpha-actinin-4 [K05699]
* ACTN1 (139012179): (RefSeq) alpha-actinin-1 isoform X1 [K05699]
* VCL (139022034): vinculin [K05700]
* SRC (139013872): (RefSeq) proto-oncogene tyrosine-protein kinase Src isoform X1 [K05704; EC 2.7.10.2]
* ITGB1 (139019888): (RefSeq) integrin beta-1 [K05719]
* PTK2 (138993289): focal adhesion kinase 1 [K05725; EC 2.7.10.2]
* BCAR1 (138996775): breast cancer anti-estrogen resistance 1 [K05726]
* DIAPH1 (139010401): diaphanous 1 [K05740]
* WASF2 (139003065): WAS protein family, member 2 [K05748]
* WASF1 (139012264): WAS protein family, member 1 [K05753]
* ARPC5 (138995448): (RefSeq) actin-related protein 2\/3 complex subunit 5 [K05754]
* ARPC5L (139020782): (RefSeq) actin-related protein 2\/3 complex subunit 5-like protein [K05754]
* ARPC4 (138992167): (RefSeq) actin-related protein 2\/3 complex subunit 4 isoform X1 [K05755]
* ARPC3 (138997605): (RefSeq) actin-related protein 2\/3 complex subunit 3 [K05756]
* ARPC1A (139008859): (RefSeq) actin-related protein 2\/3 complex subunit 1A [K05757]
* ARPC1B (139008864): (RefSeq) actin-related protein 2\/3 complex subunit 1B [K05757]
* ARPC2 (139014997): (RefSeq) actin-related protein 2\/3 complex subunit 2 [K05758]
* PFN1 (138994119): (RefSeq) profilin-1 [K05759]
* PFN2 (139003742): (RefSeq) profilin-2 isoform X1 [K05759]
* PFN3 (139011695): (RefSeq) profilin-3 [K05759]
* PFN4 (139019391): (RefSeq) profilin-4 isoform X1 [K05759]
* PXN (138997917): paxillin [K05760]
* PLCD1 (138992712): (RefSeq) 1-phosphatidylinositol 4,5-bisphosphate phosphodiesterase delta-1 isoform X1 [K05857; EC 3.1.4.11]
* PLCD3 (138993714): (RefSeq) 1-phosphatidylinositol 4,5-bisphosphate phosphodiesterase delta-3 isoform X1 [K05857; EC 3.1.4.11]
* PLCD4 (139015012): (RefSeq) 1-phosphatidylinositol 4,5-bisphosphate phosphodiesterase delta-4 isoform X1 [K05857; EC 3.1.4.11]
* PLCB4 (139013699): (RefSeq) 1-phosphatidylinositol 4,5-bisphosphate phosphodiesterase beta-4 isoform X1 [K05858; EC 3.1.4.11]
* PLCB1 (139013700): (RefSeq) 1-phosphatidylinositol 4,5-bisphosphate phosphodiesterase beta-1 isoform X1 [K05858; EC 3.1.4.11]
* PLCB2 (139017029): (RefSeq) 1-phosphatidylinositol 4,5-bisphosphate phosphodiesterase beta-2 isoform X1 [K05858; EC 3.1.4.11]
* PLCB3 (139018698): (RefSeq) 1-phosphatidylinositol 4,5-bisphosphate phosphodiesterase beta-3 isoform X1 [K05858; EC 3.1.4.11]
* PLCG2 (138997369): (RefSeq) 1-phosphatidylinositol 4,5-bisphosphate phosphodiesterase gamma-2 [K05859; EC 3.1.4.11]
* PLCE1 (139021875): (RefSeq) 1-phosphatidylinositol 4,5-bisphosphate phosphodiesterase epsilon-1 isoform X1 [K05860; EC 3.1.4.11]
* PLCZ1 (139005631): (RefSeq) 1-phosphatidylinositol 4,5-bisphosphate phosphodiesterase zeta-1 [K05861; EC 3.1.4.11]
* VDAC1 (139010489): voltage-dependent anion channel protein 1 [K05862]
* PPID (139010658): peptidyl-prolyl isomerase D [K05864; EC 5.2.1.8]
* PRKCD (138992212): novel protein kinase C delta type [K06068; EC 2.7.11.13]
* HCLS1 (139003886): (RefSeq) hematopoietic lineage cell-specific protein [K06106]
* CTTN (139018582): (RefSeq) src substrate cortactin isoform X1 [K06106]
* CD44 (139018864): CD44 antigen isoform X1 [K06256]
* TLN2 (139014600): talin [K06271]
* TLN1 (139021059): talin [K06271]
* ILK (139017252): integrin-linked kinase [K06272; EC 2.7.11.1]
* ITGA5 (139007066): integrin alpha-5 [K06484]
* MDM2 (139006927): (RefSeq) E3 ubiquitin-protein ligase Mdm2 [K06643; EC 2.3.2.27]
* UBE2D3 (138992930): ubiquitin-conjugating enzyme E2 D [K06689; EC 2.3.2.23]
* UBE2D2 (139010427): ubiquitin-conjugating enzyme E2 D [K06689; EC 2.3.2.23]
* 139013702: ubiquitin-conjugating enzyme E2 D [K06689; EC 2.3.2.23]
* UBE2D4 (139016618): ubiquitin-conjugating enzyme E2 D [K06689; EC 2.3.2.23]
* UBE2D1 (139021930): ubiquitin-conjugating enzyme E2 D [K06689; EC 2.3.2.23]
* FOXO1 (139006658): forkhead box protein O1 [K07201]
* MTOR (139002866): (RefSeq) serine\/threonine-protein kinase mTOR isoform X1 [K07203; EC 2.7.11.1]
* RPTOR (138993896): (RefSeq) regulatory-associated protein of mTOR isoform X1 [K07204]
* IKBKB (139006025): inhibitor of nuclear factor kappa-B kinase subunit beta [K07209; EC 2.7.11.10]
* BCL10 (139003513): B-cell CLL/lymphoma 10 [K07368]
* MALT1 (139013907): mucosa-associated lymphoid tissue lymphoma translocation protein 1 [K07369; EC 3.4.22.-]
* 138994129: ADP-ribosylation factor 2-like isoform X1 [K07937]
* 138994187: ADP-ribosylation factor 2-like isoform X1 [K07937]
* ARF1 (139011265): (RefSeq) ADP-ribosylation factor 1 [K07937]
* ARF6 (139013846): (RefSeq) ADP-ribosylation factor 6 [K07941]
* PIK3R4 (139022345): (RefSeq) phosphoinositide 3-kinase regulatory subunit 4 isoform X1 [K08333; EC 2.7.11.1]
* BECN1 (138994923): (RefSeq) beclin-1 isoform X1 [K08334]
* BECN2 (138999326): (RefSeq) beclin-2 [K08334]
* 138999328: beclin-2-like [K08334]
* ATG12 (139008828): (RefSeq) ubiquitin-like protein ATG12 isoform X1 [K08336]
* ATG5 (139012296): (RefSeq) autophagy protein 5 isoform X1 [K08339]
* CAPNS1 (138997056): calpain, small subunit 1 [K08583]
* NOD1 (139016458): nucleotide-binding oligomerization domain-containing protein 1 [K08727]
* 138995397: cytochrome c-like [K08738]
* 139022150: cytochrome c-like [K08738]
* UBB (138993762): ubiquitin B/C [K08770]
* UBC (138997962): ubiquitin B/C [K08770]
* GSK3A (138997421): glycogen synthase kinase 3 alpha [K08822; EC 2.7.11.26]
* RIPK2 (138993514): receptor-interacting serine/threonine-protein kinase 2 [K08846; EC 2.7.11.1]
* FOXO3 (139012279): forkhead box protein O3 [K09408]
* TRAF5 (138995870): TNF receptor-associated factor 5 [K09849]
* CXCL8 (139006904): (RefSeq) interleukin-8 [K10030]
* TLR4 (139020814): (RefSeq) toll-like receptor 4 [K10160]
* TLR5 (138999146): toll-like receptor 5 [K10168]
* MYL2 (138997770): myosin regulatory light chain 2 [K10351]
* MAP1LC3B (138997030): (RefSeq) microtubule-associated proteins 1A\/1B light chain 3B [K10435]
* MAP1LC3A (139013827): (RefSeq) microtubule-associated proteins 1A\/1B light chain 3A [K10435]
* 138994257: ubiquitin-conjugating enzyme E2 N-like [K10580; EC 2.3.2.23]
* 139005279: ubiquitin-conjugating enzyme E2 N-like [K10580; EC 2.3.2.23]
* RBCK1 (139013781): RanBP-type and C3HC4-type zinc finger-containing protein 1 [K10630; EC 2.3.2.31]
* 138995555: histone H3.1 [K11253]
* 138995625: histone H3.1 [K11253]
* 138995855: histone H3 [K11253]
* 138996410: histone H3.1 [K11253]
* H3C2 (138996411): histone H3.1 [K11253]
* 138996412: histone H3.1 [K11253]
* 138997810: histone H3.3A [K11253]
* 138999600: histone H3.3A-like [K11253]
* CBX3 (139016425): chromobox protein 3 [K11586]
* RNF31 (139018309): E3 ubiquitin-protein ligase RNF31 [K11974; EC 2.3.2.31]
* ELMO1 (139016570): engulfment and cell motility protein 1 [K12366]
* CCL5 (138994026): (RefSeq) C-C motif chemokine 5 [K12499]
* STING1 (139010433): (RefSeq) stimulator of interferon genes protein [K12654]
* MYL7 (139017061): myosin regulatory light chain 7 [K12754]
* 138993978: myosin regulatory light chain 9 [K12755]
* MYL9 (139013865): myosin regulatory light chain 9 [K12755]
* MYL10 (139008201): myosin regulatory light chain 10 [K12756]
* MYL11 (139008337): fast skeletal myosin light chain 2 [K12758]
* ARHGEF2 (138996071): (RefSeq) rho guanine nucleotide exchange factor 2 isoform X1 [K12791]
* PYCARD (139008344): apoptosis-associated speck-like protein containing a CARD [K12799]
* NLRP3 (139009994): (RefSeq) NACHT, LRR and PYD domains-containing protein 3 isoform X1 [K12800]
* NLRC4 (139019613): NLR family CARD domain-containing protein 4 [K12805]
* NAIP (139008652): baculoviral IAP repeat-containing protein 1 [K12807]
* U2AF1 (139004253): splicing factor U2AF 35 kDa subunit [K12836]
* DOCK1 (139021657): (RefSeq) LOW QUALITY PROTEIN: dedicator of cytokinesis protein 1 [K13708]
* SQSTM1 (139011296): (RefSeq) sequestosome-1 [K14381]
* BNIP3 (139021666): (RefSeq) BCL2\/adenovirus E1B 19 kDa protein-interacting protein 3 [K15464]
* AKT1S1 (139000057): (RefSeq) proline-rich AKT1 substrate 1 [K16184]
* RRAGA (139021272): Ras-related GTP-binding protein A/B [K16185]
* RRAGC (139003199): Ras-related GTP-binding protein C/D [K16186]
* RRAGD (139012331): Ras-related GTP-binding protein C/D [K16186]
* SEPTIN9 (138993928): septin 3/9/12 [K16938]
* 139006543: septin 3/9/12 [K16938]
* SEPTIN3 (139007619): septin 3/9/12 [K16938]
* SEPTIN12 (139009087): septin 3/9/12 [K16938]
* SEPTIN11 (138994449): septin 6/8/11 [K16939]
* SEPTIN8 (139010497): septin 6/8/11 [K16939]
* SEPTIN2 (139015167): (RefSeq) septin-2 [K16942]
* SEPTIN7 (139016566): (RefSeq) septin-7 isoform X1 [K16944]
* ACTR2 (139019954): (RefSeq) actin-related protein 2 isoform X1 [K17260]
* ROCK2 (139019695): Rho-associated protein kinase 2 [K17388; EC 2.7.11.39]
* CGAS (139013152): cyclic GMP-AMP synthase [K17834; EC 2.7.7.86]
* FOXO6 (139001766): forkhead box protein O6 [K17847]
* ATG14 (139013109): (RefSeq) beclin 1-associated autophagy-related key regulator [K17889]
* ATG16L1 (139015120): (RefSeq) autophagy-related protein 16-1 isoform X1 [K17890]
* WIPI1 (138994492): (RefSeq) WD repeat domain phosphoinositide-interacting protein 1 [K17908]
* WIPI2 (139010164): (RefSeq) WD repeat domain phosphoinositide-interacting protein 2 isoform X1 [K17908]
* TECPR1 (139010193): (RefSeq) tectonin beta-propeller repeat-containing protein 1 isoform X1 [K17988]
* PRKCE (139019869): novel protein kinase C epsilon type [K18050; EC 2.7.11.13]
* PRKCQ (138992676): novel protein kinase C theta type [K18052; EC 2.7.11.13]
* CYTH1 (138993779): (RefSeq) cytohesin-1 isoform X1 [K18441]
* CYTH2 (138999635): (RefSeq) cytohesin-2 [K18441]
* 139001212: LOW QUALITY PROTEIN: cytohesin-4-like [K18441]
* CYTH3 (139010184): (RefSeq) cytohesin-3 [K18441]
* ACTR3 (139015364): (RefSeq) actin-related protein 3 [K18584]
* ACTR3B (139016053): (RefSeq) actin-related protein 3B isoform X1 [K18584]
* ELMO2 (139014081): engulfment and cell motility protein 2 [K18985]
* FNBP1L (139003574): (RefSeq) formin-binding protein 1-like isoform X1 [K20121]
* FNBP1 (139020690): (RefSeq) formin-binding protein 1 isoform X1 [K20121]
* SHARPIN (138993338): shank-associated RH domain-interacting protein [K20894]
* CALCOCO2 (138994716): (RefSeq) calcium-binding and coiled-coil domain-containing protein 2 [K21348]
* GLMN (139003563): glomulin [K23345]
* WASL (139016168): (RefSeq) actin nucleation-promoting factor WASL isoform X1 [K23612]
* TIFA (139011309): TRAF-interacting protein with FHA domain-containing protein A [K23826]
* TNIP1 (139010309): TNFAIP3-interacting protein 1 [K23829]

Name of this pathway: Shigellosis - Myotis yumanensis (Yuma myotis)
KEGG pathway myum05131
Class: Human Diseases > Infectious disease: bacterial

Shigellosis, or bacillary dysentery, is an intestinal infection caused by Shigella, a genus of enterobacteria. Shigella are potential food-borne pathogens that are capable of colonizing the intestinal epithelium by exploiting epithelial-cell functions and circumventing the host innate immune response. During basolateral entry into the host-cell cytoplasm, Shigella deliver a subset of effectors into the host cells through the type III secretion system. The effectors induce membrane ruffling through the stimulation of the Rac1-WAVE-Arp2/3 pathway, enabling bacterial entry into the epithelial cells. During multiplication within the cells, Shigella secrete another subset of effectors. VirG induces actin polymerization at one pole of the bacteria, allowing the bacteria to spread intracellularly and to infect adjacent cells. OspF, OspG and IpaH(9.8) downregulate the production of proinflammatory cytokines such as IL-8, helping bacteria circumvent the innate immune response.
